Organism: Salvia bowleyana
Source: MapMan bin assignment (PLAZA 5.0)

Genes assigned to this bin (10):
SalBow8G0770, SalBow7G0770, SalBow8G3882, SalBow1G4722, SalBow8G4716, SalBow8G1288, SalBow1G8652, SalBow7G0472, SalBow8G4525, SalBow7G0328

MapMan bin: Multi-process regulation > UPR (Unfolded Protein Response) signalling > IRE1-bZIP60 pathway > regulatory mediator (SVB)
Identifier: 27.11.1.3
Parent bin: Multi-process regulation > UPR (Unfolded Protein Response) signalling > IRE1-bZIP60 pathway
